# ABC transporters - Lentzea sp. JNUCC 0626
KEGG pathway lent02010
Organism: Lentzea sp. JNUCC 0626 (Prokaryotes > Bacteria > Actinomycetota > Lentzea)
Projected from a reference pathway through KEGG orthologs, so not all of it need apply to this organism.
Only part of this genome's gene assignments is listed here.
Class: Environmental Information Processing > Membrane transport

[Genes]
* ftsE (JNUCC0626_27300): cell division transport system ATP-binding protein [K09812]
* mmsB (JNUCC0626_03880): putative multiple sugar transport system permease protein [K10547]
